Sucrose metabolism in Mangrovibacter plantisponsor

Class: Glycan biosynthesis. Proteins placed by automatic annotation (unreviewed entries).

Other members. Genes: DES37_11777 (A0A317PP64)
